Organism: Mycobacterium simiae. Proteins placed by automatic annotation (unreviewed entries).

Sub-pathway: sn-glycerol 3-phosphate from glycerol
Step 1 of 1: glycerol kinase (EC 2.7.1.30). Genes: glpK (B5M45_29045, A0A1X0XJY2), glpK (F0Q45_11250, A0A5B1BP13)
  glycerol + ATP = sn-glycerol 3-phosphate + ADP + H(+) [RHEA:21644]

Pathway: glycerol degradation via glycerol kinase pathway (polyol metabolism) in Mycobacterium simiae.
